Pyrimidine metabolism - Candidatus Fokinia solitaria
KEGG pathway fso00240
Organism: Candidatus Fokinia solitaria (Prokaryotes > Bacteria > Alphaproteobacteria > Fokinia)
Genes are placed on KEGG's reference pathway by orthology. The organism may not use every step.
Class: Metabolism > Nucleotide metabolism

Pyrimidine deoxyribonucleotide biosynthesis, UDP => dTTP (module M00938, complete in this genome)
Step 1: UDP => dUDP. dUDP + Thioredoxin disulfide + H2O <=> Thioredoxin + UDP (R02018, EC 1.17.4.1). Catalysed by ribonucleoside-diphosphate reductase alpha chain: Fsol_00146; ribonucleoside-diphosphate reductase beta chain: Fsol_00054.
Step 2: dUDP <=> dUTP. ATP + dUDP <=> ADP + dUTP (R02331, EC 2.7.4.6). Catalysed by nucleoside-diphosphate kinase: Fsol_00247.
Step 3: dUTP => dUMP. dUTP + H2O <=> dUMP + Diphosphate (R02100, EC 3.6.1.23). Catalysed by dUTP diphosphatase: Fsol_00435.
Step 4: dUMP => dTMP. 5,10-Methylenetetrahydrofolate + dUMP + NADPH + H+ <=> Tetrahydrofolate + dTMP + NADP+ (R06613, EC 2.1.1.148). Catalysed by thymidylate synthase (FAD): Fsol_00662.
Step 5: dTMP => dTDP. ATP + dTMP <=> ADP + dTDP (R02094, EC 2.7.4.9). Catalysed by dTMP kinase: Fsol_00442.
Step 6: dTDP <=> dTTP. ATP + dTDP <=> ADP + dTTP (R02093, EC 2.7.4.6). Catalysed by nucleoside-diphosphate kinase: Fsol_00247.

Pyrimidine ribonucleotide biosynthesis, UMP => UDP/UTP,CDP/CTP (module M00052, complete in this genome)
Step 1: UMP <=> UDP. ATP + UMP <=> ADP + UDP (R00158, EC 2.7.4.22). Catalysed by uridylate kinase: Fsol_00587.
Step 2: UDP <=> UTP. ATP + UDP <=> ADP + UTP (R00156, EC 2.7.4.6). Catalysed by nucleoside-diphosphate kinase: Fsol_00247.
Step 3: UTP => CTP. ATP + UTP + Ammonia <=> ADP + Orthophosphate + CTP (R00571, EC 6.3.4.2). Catalysed by CTP synthase: Fsol_00255. Alternatively: ATP + UTP + L-Glutamine + H2O <=> ADP + Orthophosphate + CTP + L-Glutamate (R00573, EC 6.3.4.2). Catalysed by CTP synthase: Fsol_00255.
Step 4: CTP <=> CDP. ATP + CDP <=> ADP + CTP (R00570, EC 2.7.4.6). Catalysed by nucleoside-diphosphate kinase: Fsol_00247.

Deoxyribonucleotide biosynthesis, ADP/GDP/CDP/UDP => dATP/dGTP/dCTP/dUTP (module M00053, complete in this genome)
Step 1: ADP => dADP. dADP + Thioredoxin disulfide + H2O <=> Thioredoxin + ADP (R02017, EC 1.17.4.1). Catalysed by ribonucleoside-diphosphate reductase alpha chain: Fsol_00146; ribonucleoside-diphosphate reductase beta chain: Fsol_00054.
Step 2: dADP => dATP. ATP + dADP <=> ADP + dATP (R01137, EC 2.7.4.6). Catalysed by nucleoside-diphosphate kinase: Fsol_00247.
Step 3: New starting compound: GDP => dGDP. dGDP + Thioredoxin disulfide + H2O <=> GDP + Thioredoxin (R02019, EC 1.17.4.1). Catalysed by ribonucleoside-diphosphate reductase alpha chain: Fsol_00146; ribonucleoside-diphosphate reductase beta chain: Fsol_00054.
Step 4: dGDP => dGTP. ATP + dGDP <=> ADP + dGTP (R01857, EC 2.7.4.6). Catalysed by nucleoside-diphosphate kinase: Fsol_00247.
Step 5: New starting compound: CDP => dCDP. dCDP + Thioredoxin disulfide + H2O <=> Thioredoxin + CDP (R02024, EC 1.17.4.1). Catalysed by ribonucleoside-diphosphate reductase alpha chain: Fsol_00146; ribonucleoside-diphosphate reductase beta chain: Fsol_00054.
Step 6: dCDP <=> dCTP. ATP + dCDP <=> ADP + dCTP (R02326, EC 2.7.4.6). Catalysed by nucleoside-diphosphate kinase: Fsol_00247.
Step 7: New starting compound: UDP => dUDP. Reaction R02018 (Fsol_00146, Fsol_00054), as in step 1 of module M00938.
Step 8: dUDP <=> dUTP. Reaction R02331 (Fsol_00247), as in step 2 of module M00938.

Further reactions
* Uridine => UMP. ATP + Uridine <=> ADP + UMP (R00964, EC 2.7.1.48). Catalysed by uridine kinase: Fsol_00288.
* Uridine => UMP. UTP + Uridine <=> UDP + UMP (R00967). Catalysed by uridine kinase: Fsol_00288.
* Uridine => UMP. GTP + Uridine <=> GDP + UMP (R00968, EC 2.7.1.48). Catalysed by uridine kinase: Fsol_00288.
* Uridine => UMP. ITP + Uridine <=> IDP + UMP (R00970). Catalysed by uridine kinase: Fsol_00288.
* Uridine => UMP. dGTP + Uridine <=> dGDP + UMP (R01880). Catalysed by uridine kinase: Fsol_00288.
* Uridine => UMP. dTTP + Uridine <=> dTDP + UMP (R02097). Catalysed by uridine kinase: Fsol_00288.
* Uridine => UMP. dCTP + Uridine <=> dCDP + UMP (R02327). Catalysed by uridine kinase: Fsol_00288.
* Uridine => UMP. dUTP + Uridine <=> dUDP + UMP (R02332). Catalysed by uridine kinase: Fsol_00288.
* dUMP => dUDP. ATP + dUMP <=> ADP + dUDP (R02098, EC 2.7.4.9). Catalysed by dTMP kinase: Fsol_00442.
* dTTP => dTMP. dTTP + H2O <=> dTMP + Diphosphate (R11323, EC 3.6.1.-). Catalysed by nucleoside triphosphate pyrophosphatase: Fsol_00746.
* UTP => UMP. UTP + H2O <=> UMP + Diphosphate (R00662, EC 3.6.1.-). Catalysed by nucleoside triphosphate pyrophosphatase: Fsol_00746.
* CTP => CMP. CTP + H2O <=> CMP + Diphosphate (R00515, EC 3.6.1.-). Catalysed by nucleoside triphosphate pyrophosphatase: Fsol_00746.
* Cytidine => CMP. ATP + Cytidine <=> ADP + CMP (R00513, EC 2.7.1.48). Catalysed by uridine kinase: Fsol_00288.
* Cytidine => CMP. UTP + Cytidine <=> UDP + CMP (R00516). Catalysed by uridine kinase: Fsol_00288.
* CMP <=> CDP. ATP + CMP <=> ADP + CDP (R00512, EC 2.7.4.25). Catalysed by CMP/dCMP kinase: Fsol_00071.
* dCMP => dUMP. dCMP + H2O <=> dUMP + Ammonia (R01663, EC 3.5.4.12). Catalysed by dCMP deaminase: Fsol_00020.
* dCMP <=> dCDP. ATP + dCMP <=> ADP + dCDP (R01665, EC 2.7.4.25). Catalysed by CMP/dCMP kinase: Fsol_00071.
* 2'-Deoxy-5-hydroxymethylcytidine-5'-diphosphate => 2'-Deoxy-5-hydroxymethylcytidine-5'-triphosphate. 2'-Deoxy-5-hydroxymethylcytidine-5'-diphosphate + ATP <=> 2'-Deoxy-5-hydroxymethylcytidine-5'-triphosphate + ADP (R00139, EC 2.7.4.6). Catalysed by nucleoside-diphosphate kinase: Fsol_00247.
* Cytidine => CMP. GTP + Cytidine <=> GDP + CMP (R00517, EC 2.7.1.48). Catalysed by uridine kinase: Fsol_00288.
* Cytidine => CMP. dATP + Cytidine <=> dADP + CMP (R01548). Catalysed by uridine kinase: Fsol_00288.
* Cytidine => CMP. dGTP + Cytidine <=> dGDP + CMP (R02091). Catalysed by uridine kinase: Fsol_00288.
* Cytidine => CMP. dCTP + Cytidine <=> dCDP + CMP (R02371). Catalysed by uridine kinase: Fsol_00288.
* Cytidine => CMP. dUTP + Cytidine <=> dUDP + CMP (R02372). Catalysed by uridine kinase: Fsol_00288.

Compounds on the reference map, across all species
UDP; DNA; RNA; CMP; CTP; L-Glutamine; UTP; Urea; beta-Alanine; UMP; Uracil; CDP; 5-Phospho-alpha-D-ribose 1-diphosphate; Carbamoyl phosphate; Thymine; Thymidine; 3-Oxopropanoate; dCMP; Orotate; Uridine; (S)-Dihydroorotate; dTDP; dTMP; dUMP; Cytosine; Malonate; 5,6-Dihydrouracil; N-Carbamoyl-L-aspartate; dCTP; dTTP; dUTP; Cytidine; Deoxyuridine; 2-Deoxy-D-ribose 1-phosphate; dCDP; Barbiturate; Deoxycytidine; 3',5'-Cyclic CMP; 3-Hydroxypropanoate; Orotidine 5'-phosphate; Pseudouridine 5'-phosphate; (R)-3-Amino-2-methylpropanoate; dUDP; 3'-UMP; Carbamate; Pseudouridine; Methylmalonate; 2',3'-Cyclic CMP; 2',3'-Cyclic UMP; 5-Methylcytosine; 3-Ureidopropionate; 5-Hydroxymethyldeoxycytidylate; 5-Methylbarbiturate; 3'-CMP; P1,P4-Bis(5'-uridyl) tetraphosphate; 2'-Deoxy-5-hydroxymethylcytidine-5'-diphosphate; 2'-Deoxy-5-hydroxymethylcytidine-5'-triphosphate; 3-Oxo-3-ureidopropanoate; (Z)-3-Ureidoacrylate peracid; (Z)-3-Peroxyaminoacrylate; Aminoacrylate; Ureidoacrylate; 3-Oxo-3-ureidoisobutyrate; (R)-5,6-Dihydrothymine; (R)-3-Ureidoisobutyrate; 3',5'-Cyclic UMP

Modules complete in this genome
* Pyrimidine ribonucleotide biosynthesis, UMP => UDP/UTP,CDP/CTP (M00052)
* Deoxyribonucleotide biosynthesis, ADP/GDP/CDP/UDP => dATP/dGTP/dCTP/dUTP (M00053)
* Pyrimidine deoxyribonucleotide biosynthesis, UDP => dTTP (M00938)

Related pathways
* Pentose phosphate pathway; Arginine biosynthesis; Alanine, aspartate and glutamate metabolism; Valine, leucine and isoleucine degradation
